Organism: Micromonas commoda
Source: MapMan bin assignment (PLAZA 5.0)

Genes assigned to this bin (2):
- MCO09G604
- MCO07G069

MapMan bin: DNA damage response > base excision repair (BER) > apurinic/apyrimidinic (AP) endonuclease activities > AP-endonuclease (ARP)
Identifier: 14.5.10.3
Parent bin: DNA damage response > base excision repair (BER) > apurinic/apyrimidinic (AP) endonuclease activities
